Guanine degradation in Roseovarius aestuarii

Class: Purine metabolism. Proteins placed by automatic annotation (unreviewed entries).

Sub-pathway: xanthine from guanine
Step 1 of 1: guanine deaminase (EC 3.5.4.3). Genes: guaD (ROA7745_00813, A0A1X7BN77)
  guanine + H2O + H(+) = xanthine + NH4(+) [RHEA:14665]
